A KEGG organism pathway
Organism: Elioraea tepida (Prokaryotes > Bacteria > Alphaproteobacteria > Elioraea)
Projected from a reference pathway through KEGG orthologs, so not all of it need apply to this organism.

Genes
mfd (KO353_13480): transcription-repair coupling factor [K03723; EC 5.6.2.4]
uvrA (KO353_01500): excinuclease ABC subunit UvrA [K03701]
uvrB (KO353_14715): excinuclease ABC subunit UvrB [K03702]
uvrC (KO353_14085): excinuclease ABC subunit UvrC [K03703]
KO353_04980: UvrD-helicase domain-containing protein [K03657; EC 5.6.2.4]
polA (KO353_06865): DNA polymerase I [K02335; EC 2.7.7.7]
ligA (KO353_04955): NAD-dependent DNA ligase LigA [K01972; EC 6.5.1.2]

Name of this pathway: Nucleotide excision repair - Elioraea tepida
KEGG pathway elio03420
Class: Genetic Information Processing > Replication and repair

Nucleotide excision repair (NER) is a mechanism to recognize and repair bulky DNA damage caused by compounds, environmental carcinogens, and exposure to UV-light. In humans hereditary defects in the NER pathway are linked to at least three diseases: xeroderma pigmentosum (XP), Cockayne syndrome (CS), and trichothiodystrophy (TTD). The repair of damaged DNA involves at least 30 polypeptides within two different sub-pathways of NER known as transcription-coupled repair (TCR-NER) and global genome repair (GGR-NER). TCR refers to the expedited repair of lesions located in the actively transcribed strand of genes by RNA polymerase II (RNAP II). In GGR-NER the first step of damage recognition involves XPC-hHR23B complex together with XPE complex (in prokaryotes, uvrAB complex). The following steps of GGR-NER and TCR-NER are similar.
